# Glycolysis / Gluconeogenesis - Microvirgula aerodenitrificans
KEGG pathway maer00010
Organism: Microvirgula aerodenitrificans (Prokaryotes > Bacteria > Betaproteobacteria > Microvirgula)
Genes are placed on KEGG's reference pathway by orthology. The organism may not use every step.
Class: Metabolism > Carbohydrate metabolism

Glycolysis, core module involving three-carbon compounds (module M00002, complete in this genome):
Step 1: Glycerone phosphate <=> D-Glyceraldehyde 3-phosphate. D-Glyceraldehyde 3-phosphate <=> Glycerone phosphate (R01015, EC 5.3.1.1). Catalysed by triosephosphate isomerase (TIM): DAI18_03975.
Step 2: D-Glyceraldehyde 3-phosphate <=> 3-Phospho-D-glyceroyl phosphate. D-Glyceraldehyde 3-phosphate + Orthophosphate + NAD+ <=> 3-Phospho-D-glyceroyl phosphate + NADH + H+ (R01061, EC 1.2.1.12). Catalysed by glyceraldehyde 3-phosphate dehydrogenase (phosphorylating): gap (DAI18_06350).
Step 3: 3-Phospho-D-glyceroyl phosphate <=> 3-Phospho-D-glycerate. ATP + 3-Phospho-D-glycerate <=> ADP + 3-Phospho-D-glyceroyl phosphate (R01512, EC 2.7.2.3). Catalysed by phosphoglycerate kinase: pgk (DAI18_06355).
Step 4: 3-Phospho-D-glycerate <=> 2-Phospho-D-glycerate. 2-Phospho-D-glycerate <=> 3-Phospho-D-glycerate (R01518, EC 5.4.2.11). Catalysed by 2,3-bisphosphoglycerate-dependent phosphoglycerate mutase: DAI18_02255.
Step 5: 2-Phospho-D-glycerate <=> Phosphoenolpyruvate. 2-Phospho-D-glycerate <=> Phosphoenolpyruvate + H2O (R00658, EC 4.2.1.11). Catalysed by enolase 1/2/3: DAI18_17300, DAI18_03850.
Step 6: Phosphoenolpyruvate => Pyruvate. ATP + Pyruvate <=> ADP + Phosphoenolpyruvate (R00200, EC 2.7.1.40). Catalysed by pyruvate kinase: pyk (DAI18_14595).

Pyruvate oxidation, pyruvate => acetyl-CoA (module M00307, complete in this genome):
Step 1: Pyruvate + Thiamin diphosphate => 2-(alpha-Hydroxyethyl)thiamine diphosphate. Pyruvate + Thiamin diphosphate <=> 2-(alpha-Hydroxyethyl)thiamine diphosphate + CO2 (R00014, EC 1.2.4.1). Catalysed by pyruvate dehydrogenase E1 component: aceE (DAI18_07685).
Step 2: 2-(alpha-Hydroxyethyl)thiamine diphosphate + Enzyme N6-(lipoyl)lysine <=> [Dihydrolipoyllysine-residue acetyltransferase] S-acetyldihydrolipoyllysine + Thiamin diphosphate (R03270, EC 1.2.4.1). Catalysed by pyruvate dehydrogenase E1 component: aceE.
Step 3: [Dihydrolipoyllysine-residue acetyltransferase] S-acetyldihydrolipoyllysine <=> Acetyl-CoA + Enzyme N6-(dihydrolipoyl)lysine. Acetyl-CoA + Enzyme N6-(dihydrolipoyl)lysine <=> CoA + [Dihydrolipoyllysine-residue acetyltransferase] S-acetyldihydrolipoyllysine (R02569, EC 2.3.1.12). Catalysed by pyruvate dehydrogenase E2 component (dihydrolipoyllysine-residue acetyltransferase): aceF (DAI18_07690).
Alternative to steps 1-3: Pyruvate => Acetyl-CoA. Pyruvate + CoA + NAD+ <=> Acetyl-CoA + CO2 + NADH + H+ (R00209, EC 1.2.1.104). Catalysed by pyruvate dehydrogenase E1 component: aceE; dihydrolipoyl dehydrogenase: DAI18_15845, lpdA (DAI18_02675); pyruvate dehydrogenase E2 component (dihydrolipoyllysine-residue acetyltransferase): aceF. Alternatively: 2 Reduced ferredoxin + Acetyl-CoA + CO2 + 2 H+ <=> 2 Oxidized ferredoxin + Pyruvate + CoA (R01196, EC 1.2.7.1). Catalysed by pyruvate-ferredoxin/flavodoxin oxidoreductase: DAI18_17365. Alternatively: Pyruvate + CoA + Oxidized flavodoxin <=> Acetyl-CoA + CO2 + Reduced flavodoxin (R10866, EC 1.2.8.1). Catalysed by pyruvate-ferredoxin/flavodoxin oxidoreductase: DAI18_17365.
Step 4: Enzyme N6-(dihydrolipoyl)lysine <=> Enzyme N6-(lipoyl)lysine. Enzyme N6-(dihydrolipoyl)lysine + NAD+ <=> Enzyme N6-(lipoyl)lysine + NADH + H+ (R07618, EC 1.8.1.4). Catalysed by dihydrolipoyl dehydrogenase: DAI18_15845, lpdA.

Glycolysis (Embden-Meyerhof pathway), glucose => pyruvate (module M00001, partly present):
Step 1: alpha-D-Glucose => alpha-D-Glucose 6-phosphate. Reaction R01786 or R02189 or R09085. No gene is listed for this step.
Step 2: alpha-D-Glucose 6-phosphate <=> D-Fructose 6-phosphate (R13199, EC 5.3.1.9). Catalysed by glucose-6-phosphate isomerase: DAI18_13105.
Step 3: D-Fructose 6-phosphate => D-Fructose 1,6-bisphosphate. Reaction R00756 or R05805. No gene is listed for this step.
Step 4: D-Fructose 1,6-bisphosphate <=> Glycerone phosphate + D-Glyceraldehyde 3-phosphate (R01068, EC 4.1.2.13). Catalysed by fructose-bisphosphate aldolase, class II: DAI18_06365.
Step 5: Glycerone phosphate <=> D-Glyceraldehyde 3-phosphate. Reaction R01015 (DAI18_03975), as in step 1 of module M00002.
Step 6: D-Glyceraldehyde 3-phosphate <=> 3-Phospho-D-glyceroyl phosphate. Reaction R01061 (gap), as in step 2 of module M00002.
Step 7: 3-Phospho-D-glyceroyl phosphate <=> 3-Phospho-D-glycerate. Reaction R01512 (pgk), as in step 3 of module M00002.
Step 8: 3-Phospho-D-glycerate <=> 2-Phospho-D-glycerate. Reaction R01518 (DAI18_02255), as in step 4 of module M00002.
Step 9: 2-Phospho-D-glycerate <=> Phosphoenolpyruvate. Reaction R00658 (DAI18_17300, DAI18_03850), as in step 5 of module M00002.
Step 10: Phosphoenolpyruvate => Pyruvate. Reaction R00200 (pyk), as in step 6 of module M00002.

Further reactions:
D-Fructose 1,6-bisphosphate => D-Fructose 6-phosphate. D-Fructose 1,6-bisphosphate + H2O <=> D-Fructose 6-phosphate + Orthophosphate (R00762, EC 3.1.3.11). Catalysed by fructose-1,6-bisphosphatase I: DAI18_00915.
alpha-D-Glucose 6-phosphate <=> beta-D-Glucose 6-phosphate (R02739, EC 5.3.1.9). Catalysed by glucose-6-phosphate isomerase: DAI18_13105.
alpha-D-Glucose 6-phosphate <=> beta-D-Fructose 6-phosphate (R02740, EC 5.3.1.9). Catalysed by glucose-6-phosphate isomerase: DAI18_13105.
Pyruvate <=> Phosphoenolpyruvate. ATP + Pyruvate + H2O <=> AMP + Phosphoenolpyruvate + Orthophosphate (R00199, EC 2.7.9.2). Catalysed by pyruvate, water dikinase: DAI18_03575.
Acetate => Acetyl-CoA. ATP + Acetate + CoA <=> AMP + Diphosphate + Acetyl-CoA (R00235, EC 6.2.1.1). Catalysed by acetyl-CoA synthetase: acs (DAI18_16290), acs (DAI18_02795).
Acetaldehyde <=> Acetate. Acetaldehyde + NADP+ + H2O <=> Acetate + NADPH + H+ (R00711, EC 1.2.1.-). Catalysed by aldehyde dehydrogenase: DAI18_10930.
Ethanol <=> Acetaldehyde. Ethanol + NADP+ <=> Acetaldehyde + NADPH + H+ (R00746, EC 1.1.1.2). Catalysed by alcohol dehydrogenase (NADP+): DAI18_17495.
Ethanol <=> Acetaldehyde. Ethanol + NAD+ <=> Acetaldehyde + NADH + H+ (R00754, EC 1.1.1.1). Catalysed by alcohol dehydrogenase: DAI18_04485; S-(hydroxymethyl)glutathione dehydrogenase / alcohol dehydrogenase: DAI18_07595; alcohol dehydrogenase: DAI18_10935.
D-Glucose 1-phosphate <=> alpha-D-Glucose 6-phosphate (R00959, EC 5.4.2.2). Catalysed by phosphomannomutase / phosphoglucomutase: DAI18_16115.

Modules complete in this genome:
Glycolysis, core module involving three-carbon compounds (M00002)
Pyruvate oxidation, pyruvate => acetyl-CoA (M00307)
